Menaquinone biosynthesis in Paenimyroides viscosum

Class: Quinol/quinone metabolism. Proteins placed by automatic annotation (unreviewed entries).

Sub-pathway: menaquinol from 1,4-dihydroxy-2-naphthoate
Step 1 of 2: 1,4-dihydroxy-2-naphthoate polyprenyltransferase (EC 2.5.1.74). Genes: menA (EG242_03480, A0A3P1B6T6)
  an all-trans-polyprenyl diphosphate + 1,4-dihydroxy-2-naphthoate + H(+) = a 2-demethylmenaquinol + CO2 + diphosphate [RHEA:26478]
Step 2 of 2: demethylmenaquinone methyltransferase (EC 2.1.1.163). Genes: ubiE (EG242_07645, A0A3P1B1Q6)
  a 2-demethylmenaquinol + S-adenosyl-L-methionine = a menaquinol + S-adenosyl-L-homocysteine + H(+) [RHEA:42640]

Not placed at a step:
Member: 2-succinyl-5-enolpyruvyl-6-hydroxy-3-cyclohexene-1-carboxylic-acid synthase (EC 2.2.1.9). Genes: menD (EG242_03305, A0A3P1B5I7)
  isochorismate + 2-oxoglutarate + H(+) = 5-enolpyruvoyl-6-hydroxy-2-succinyl-cyclohex-3-ene-1-carboxylate + CO2 [RHEA:25593]
Member: 1,4-dihydroxy-2-naphthoyl-CoA synthase (EC 4.1.3.36). Genes: menB (EG242_11220, A0A3P1AU04)
  2-succinylbenzoyl-CoA + H(+) = 1,4-dihydroxy-2-naphthoyl-CoA + H2O [RHEA:26562]
